# SELENOW
Organism: Homo sapiens
Modification: phosphorylation
Evidence: text mining, prediction, high-throughput screens or automatic expansion of pathway diagrams; not curated as such by hand; the effect may be indirect
Protein name: Selenoprotein W

Proteins and sites reported downstream:
TP53: Ser33 [Sparser; PMID 22730327]